Pathway: Tyrosine metabolism - Hydrogenophaga pseudoflava
KEGG pathway hpse00350
Organism: Hydrogenophaga pseudoflava (Prokaryotes > Bacteria > Betaproteobacteria > Hydrogenophaga)
Genes are placed on KEGG's reference pathway by orthology. The organism may not use every step.
Class: Metabolism > Amino acid metabolism

[Homoprotocatechuate degradation, homoprotocatechuate => 2-oxohept-3-enedioate (module M00533, complete in this genome)]
1. 3,4-Dihydroxyphenylacetate <=> 2-Hydroxy-5-carboxymethylmuconate semialdehyde. 3,4-Dihydroxyphenylacetate + Oxygen <=> 2-Hydroxy-5-carboxymethylmuconate semialdehyde (R03303, EC 1.13.11.15). Catalysed by 3,4-dihydroxyphenylacetate 2,3-dioxygenase: hpcB (HPF_01695).
2. 2-Hydroxy-5-carboxymethylmuconate semialdehyde <=> 5-Carboxymethyl-2-hydroxymuconate. 2-Hydroxy-5-carboxymethylmuconate semialdehyde + NAD+ + H2O <=> 5-Carboxymethyl-2-hydroxymuconate + NADH + H+ (R04418, EC 1.1.1.312, 1.2.1.60). Catalysed by 5-carboxymethyl-2-hydroxymuconic-semialdehyde dehydrogenase: betB (HPF_01690); 2-hydroxy-4-carboxymuconate semialdehyde hemiacetal dehydrogenase: ligC (HPF_08090).
3. 5-Carboxymethyl-2-hydroxymuconate <=> 5-Carboxy-2-oxohept-3-enedioate (R04379, EC 5.3.3.10). Catalysed by 5-carboxymethyl-2-hydroxymuconate isomerase: hpcD (HPF_01700).
4. 5-Carboxy-2-oxohept-3-enedioate => 2-Hydroxyhepta-2,4-dienedioate. 5-Carboxy-2-oxohept-3-enedioate <=> 2-Hydroxyhepta-2,4-dienedioate + CO2 (R04380, EC 4.1.1.68). Catalysed by 5-oxopent-3-ene-1,2,5-tricarboxylate decarboxylase / 2-hydroxyhepta-2,4-diene-1,7-dioate isomerase: hpcE1 (HPF_01680), hpcE2 (HPF_01685).
5. 2-Hydroxyhepta-2,4-dienedioate <=> 2-Oxohept-3-enedioate. 2-Oxohept-3-enedioate <=> 2-Hydroxyhepta-2,4-dienedioate (R04134, EC 5.3.3.-). Catalysed by 5-oxopent-3-ene-1,2,5-tricarboxylate decarboxylase / 2-hydroxyhepta-2,4-diene-1,7-dioate isomerase: hpcE1, hpcE2.

[Tyrosine degradation, tyrosine => homogentisate (module M00044, partly present)]
1. L-Tyrosine <=> 3-(4-Hydroxyphenyl)pyruvate. L-Tyrosine + 2-Oxoglutarate <=> 3-(4-Hydroxyphenyl)pyruvate + L-Glutamate (R00734, EC 2.6.1.57, 2.6.1.9). Catalysed by histidinol-phosphate aminotransferase: hisC1 (HPF_04535), pat (HPF_10145), hisC2 (HPF_19695); aromatic-amino-acid transaminase: tyrB (HPF_14700).
2. 3-(4-Hydroxyphenyl)pyruvate => Homogentisate. 3-(4-Hydroxyphenyl)pyruvate + Oxygen <=> Homogentisate + CO2 (R02521, EC 1.13.11.27). Catalysed by 4-hydroxyphenylpyruvate dioxygenase: hpd1 (HPF_17010), hpd2 (HPF_21230).
3. Homogentisate => 4-Maleylacetoacetate. Reaction R02519. No gene is listed for this step.
4. 4-Maleylacetoacetate <=> 4-Fumarylacetoacetate (R03181, EC 5.2.1.2). Catalysed by maleylacetoacetate isomerase: nagL (HPF_14805).
5. 4-Fumarylacetoacetate => Acetoacetate + Fumarate. Acetoacetate + Fumarate <=> 4-Fumarylacetoacetate + H2O (R01364, EC 3.7.1.2). Catalysed by fumarylacetoacetase: HPF_00805; fumarylacetoacetate (FAA) hydrolase: HPF_02740.

[Further reactions]
- 2,5-Dihydroxybenzoate => Maleylpyruvate. 2,5-Dihydroxybenzoate + Oxygen <=> Maleylpyruvate (R02656, EC 1.13.11.4). Catalysed by gentisate 1,2-dioxygenase: nagI (HPF_22350).
- 3-Fumarylpyruvate => Pyruvate + Fumarate. 3-Fumarylpyruvate + H2O <=> Fumarate + Pyruvate (R01085, EC 3.7.1.20). Catalysed by fumarylpyruvate hydrolase: nagK1 (HPF_14835), nagK2 (HPF_22355).
- 2-Hydroxy-5-carboxymethylmuconate semialdehyde <=> 5-Carboxymethyl-2-hydroxymuconate. 2-Hydroxy-5-carboxymethylmuconate semialdehyde + NADP+ + H2O <=> 5-Carboxymethyl-2-hydroxymuconate + NADPH + H+ (R04419, EC 1.1.1.312). Catalysed by 2-hydroxy-4-carboxymuconate semialdehyde hemiacetal dehydrogenase: ligC.
- 2-Hydroxyhepta-2,4-dienedioate => 2,4-Dihydroxyhept-2-enedioate. 2-Hydroxyhepta-2,4-dienedioate + H2O <=> 2,4-Dihydroxyhept-2-enedioate (R06897, EC 4.2.1.-). Catalysed by 2-oxo-hept-3-ene-1,7-dioate hydratase: tesE1 (HPF_01705).
- 2,4-Dihydroxyhept-2-enedioate => Succinate semialdehyde. Succinate semialdehyde + Pyruvate <=> 2,4-Dihydroxyhept-2-enedioate (R01647, EC 4.1.2.52). Catalysed by 4-hydroxy-2-oxoheptanedioate aldolase: hpcH (HPF_01720).
- Succinate semialdehyde => Succinate. Succinate semialdehyde + NAD+ + H2O <=> Succinate + NADH + H+ (R00713, EC 1.2.1.16). Catalysed by succinate-semialdehyde dehydrogenase / glutarate-semialdehyde dehydrogenase: araE (HPF_05395), gabD (HPF_16440).
- Succinate semialdehyde => Succinate. Succinate semialdehyde + NADP+ + H2O <=> Succinate + NADPH + H+ (R00714, EC 1.2.1.16, 1.2.1.79). Catalysed by succinate-semialdehyde dehydrogenase / glutarate-semialdehyde dehydrogenase: araE, gabD.
- 2-Oxohept-3-enedioate => 2,4-Dihydroxyhept-2-enedioate. 2-Oxohept-3-enedioate + H2O <=> 2,4-Dihydroxyhept-2-enedioate (R04132, EC 4.2.1.-). Catalysed by 2-oxo-hept-3-ene-1,7-dioate hydratase: tesE1.
- 3,4-Dihydroxyphenylethyleneglycol <=> 3,4-Dihydroxymandelaldehyde. 3,4-Dihydroxyphenylethyleneglycol + NAD+ <=> 3,4-Dihydroxymandelaldehyde + NADH + H+ (R04880, EC 1.1.1.1). Catalysed by S-(hydroxymethyl)glutathione dehydrogenase / alcohol dehydrogenase: flhA1 (HPF_05340).

[Modules complete in this genome]
- Homoprotocatechuate degradation, homoprotocatechuate => 2-oxohept-3-enedioate (M00533)
